# Protein homeostasis

Organism: Durio zibethinus
Source: MapMan bin assignment (PLAZA 5.0)

Protein homeostasis > protein quality control (189):
Duzib150G0548, Duzib248G0621, Duzib114G1054, Duzib133G1397, Duzib235G0297, Duzib168G1856, Duzib187G0525, Duzib106G0391, Duzib128G0380, Duzib168G0199, Duzib052G0860, Duzib170G0226, Duzib084G1314, Duzib150G0122, Duzib192G0962, Duzib116G0538, Duzib177G0532, Duzib128G1796, Duzib041G0041, Duzib168G0808, Duzib132G0202, Duzib114G0988, Duzib248G0130, Duzib213G0548, Duzib235G0646,
Duzib168G1659, Duzib150G1576, Duzib187G1363, Duzib168G0689, Duzib068G0845, Duzib084G1254, Duzib138G1337, Duzib106G0410, Duzib133G0393, Duzib128G0510, Duzib084G1014, Duzib168G1141, Duzib151G0241, Duzib132G0431, Duzib170G0825, Duzib116G0368, Duzib084G1093, Duzib138G1732, Duzib132G0491, Duzib150G1416, Duzib170G1059, Duzib068G1470, Duzib170G0115, Duzib235G1152, Duzib248G0163,
Duzib205G1344, Duzib205G1413, Duzib168G1644, Duzib114G0263, Duzib138G0909, Duzib235G0573, Duzib268G1253, Duzib168G1634, Duzib235G0267, Duzib128G0732, Duzib268G0356, Duzib147G0618, Duzib268G1633, Duzib251G0704, Duzib160G0145, Duzib177G0663, Duzib128G0881, Duzib160G0787, Duzib251G0142, Duzib212G0458, Duzib235G0179, Duzib205G0940, Duzib128G1298, Duzib150G1479, Duzib160G0477,
Duzib068G1448, Duzib212G0389, Duzib160G0555, Duzib268G1182, Duzib114G0138, Duzib116G0310, Duzib251G0669, Duzib177G1092, Duzib133G0406, Duzib177G1040, Duzib211G0272, Duzib138G1883, Duzib093G0379, Duzib106G1989, Duzib235G0356, Duzib205G0709, Duzib177G0736, Duzib138G0929, Duzib235G1132, Duzib235G0501, Duzib170G0111, Duzib128G0085, Duzib192G0354, Duzib106G0951, Duzib213G0933,
Duzib170G0307, Duzib151G0488, Duzib160G0121, Duzib068G0482, Duzib052G0770, Duzib170G0059, Duzib066G0006, Duzib235G0174, Duzib106G2063, Duzib128G0907, Duzib168G1932, Duzib116G0323, Duzib132G0046, Duzib138G1427, Duzib106G1740, Duzib211G0540, Duzib133G0442, Duzib150G0258, Duzib205G0330, Duzib147G0818, Duzib187G1562, Duzib128G0133, Duzib168G2094, Duzib168G1127, Duzib170G0397,
Duzib212G0560, Duzib213G0472, Duzib128G1989, Duzib106G0931, Duzib168G1890, Duzib213G0746, Duzib212G0736, Duzib093G0586, Duzib068G0639, Duzib168G1741, Duzib268G0852, Duzib170G0287, Duzib093G0219, Duzib248G0658, Duzib133G0470, Duzib150G0296, Duzib168G2309, Duzib192G0296, Duzib068G1100, Duzib066G0007, Duzib187G1321, Duzib205G1941, Duzib106G1641, Duzib150G0766, Duzib150G0863,
Duzib205G0551, Duzib168G1201, Duzib170G0363, Duzib150G0849, Duzib235G1023, Duzib114G0010, Duzib128G0550, Duzib150G0961, Duzib106G1968, Duzib151G0646, Duzib192G0788, Duzib205G1460, Duzib041G0769, Duzib114G0005, Duzib264G0674, Duzib128G1454, Duzib150G0549, Duzib168G2210, Duzib084G0788, Duzib205G0149, Duzib150G0982, Duzib052G0329, Duzib187G0028, Duzib248G1637, Duzib147G1658,
Duzib150G0680, Duzib192G0925, Duzib133G0371, Duzib106G0800, Duzib150G0265, Duzib128G0740, Duzib093G1106, Duzib248G0394, Duzib138G1483, Duzib084G0172, Duzib138G1174, Duzib106G1093, Duzib128G0557, Duzib068G1202

Protein homeostasis > ubiquitin-proteasome system (1054):
Duzib264G0067 Duzib260G0007 Duzib170G0641 Duzib093G0827 Duzib132G0117 Duzib041G0535 Duzib248G1396 Duzib251G0829 Duzib268G1547 Duzib251G0240 Duzib116G0285 Duzib114G0902 Duzib205G1291 Duzib205G0539 Duzib052G0663 Duzib093G0298 Duzib106G1336 Duzib205G0816 Duzib138G0864 Duzib041G0040 Duzib268G0571 Duzib168G0483 Duzib235G1200 Duzib168G0105 Duzib093G2025
Duzib138G0899 Duzib151G0474 Duzib093G1548 Duzib268G1656 Duzib147G0229 Duzib251G0598 Duzib093G0395 Duzib041G0657 Duzib168G1781 Duzib248G1643 Duzib268G1824 Duzib041G0106 Duzib133G0009 Duzib147G1486 Duzib150G1662 Duzib251G0079 Duzib187G1778 Duzib192G0881 Duzib114G0021 Duzib170G0954 Duzib133G0203 Duzib168G1708 Duzib147G1593 Duzib212G0788 Duzib151G0387
Duzib160G0218 Duzib093G1398 Duzib187G1434 Duzib132G0410 Duzib068G1377 Duzib068G1426 Duzib133G0791 Duzib248G1576 Duzib170G0907 Duzib168G0439 Duzib187G1585 Duzib138G0995 Duzib160G0682 Duzib084G0959 Duzib168G0365 Duzib205G1847 Duzib268G0479 Duzib106G1051 Duzib205G0027 Duzib151G1100 Duzib168G1449 Duzib187G0240 Duzib251G0073 Duzib106G0571 Duzib068G0005
Duzib147G0860 Duzib133G0086 Duzib187G0569 Duzib187G0508 Duzib150G0688 Duzib138G0916 Duzib170G0118 Duzib264G1018 Duzib116G0675 Duzib128G1258 Duzib133G0682 Duzib235G0123 Duzib068G0181 Duzib084G1325 Duzib168G0787 Duzib052G0966 Duzib177G0437 Duzib192G0039 Duzib147G1631 Duzib041G0164 Duzib168G0067 Duzib264G0813 Duzib041G0255 Duzib093G1322 Duzib133G0869
Duzib177G0989 Duzib248G0988 Duzib192G0873 Duzib151G0140 Duzib205G1955 Duzib128G0377 Duzib128G0738 Duzib041G0411 Duzib248G1218 Duzib138G1934 Duzib133G1461 Duzib205G1788 Duzib187G0856 Duzib116G0719 Duzib128G0784 Duzib132G1197 Duzib160G0463 Duzib150G0441 Duzib106G0321 Duzib093G0936 Duzib251G0205 Duzib177G0079 Duzib268G0270 Duzib041G0687 Duzib264G1228
Duzib128G1440 Duzib106G1738 Duzib168G0306 Duzib264G0013 Duzib248G0624 Duzib128G0930 Duzib235G0115 Duzib168G0625 Duzib128G1392 Duzib187G0374 Duzib133G0927 Duzib093G1514 Duzib235G1009 Duzib212G0937 Duzib114G0898 Duzib138G1905 Duzib133G0733 Duzib106G0507 Duzib211G0024 Duzib093G0364 Duzib160G0315 Duzib116G0916 Duzib248G1388 Duzib264G0527 Duzib192G0692
Duzib264G0335 Duzib133G0582 Duzib052G0365 Duzib212G0784 Duzib205G0119 Duzib106G0209 Duzib187G1450 Duzib147G0153 Duzib116G0416 Duzib093G1775 Duzib187G1982 Duzib268G0901 Duzib264G0410 Duzib248G1549 Duzib106G1430 Duzib041G0144 Duzib128G1775 Duzib147G0867 Duzib133G0232 Duzib147G0216 Duzib150G1357 Duzib187G0703 Duzib128G0467 Duzib041G0072 Duzib138G1084
Duzib093G1441 Duzib168G0859 Duzib114G0800 Duzib106G2042 Duzib068G0750 Duzib093G1873 Duzib187G1895 Duzib138G0401 Duzib187G0390 Duzib168G1570 Duzib168G1790 Duzib150G1180 Duzib041G0213 Duzib150G0789 Duzib248G1000 Duzib168G1851 Duzib235G1119 Duzib211G0202 Duzib084G0716 Duzib268G1014 Duzib093G0302 Duzib248G0706 Duzib114G0529 Duzib192G0105 Duzib268G1471
Duzib106G1952 Duzib170G0669 Duzib187G0444 Duzib211G0134 Duzib150G0968 Duzib187G1719 Duzib170G1162 Duzib235G0145 Duzib168G0280 Duzib128G1157 Duzib160G0851 Duzib160G0608 Duzib251G0104 Duzib084G0862 Duzib106G0952 Duzib147G0782 Duzib248G1612 Duzib147G1317 Duzib211G0679 Duzib170G0028 Duzib114G0749 Duzib106G0436 Duzib093G0265 Duzib251G0773 Duzib168G1363
Duzib147G1373 Duzib150G0353 Duzib138G1480 Duzib147G1155 Duzib170G0490 Duzib114G0966 Duzib187G1206 Duzib264G0687 Duzib128G1805 Duzib147G1158 Duzib084G0141 Duzib084G1224 Duzib212G0469 Duzib138G0591 Duzib147G0622 Duzib041G0066 Duzib133G1404 Duzib116G0145 Duzib187G1572 Duzib133G1124 Duzib187G0392 Duzib151G0831 Duzib248G1191 Duzib192G0121 Duzib168G0311
Duzib168G0309 Duzib068G1123 Duzib248G1345 Duzib133G1169 Duzib248G1198 Duzib150G0380 Duzib106G1759 Duzib093G1769 Duzib138G1761 Duzib138G1757 Duzib170G0762 Duzib192G0575 Duzib151G0634 Duzib205G1235 Duzib251G0571 Duzib150G0262 Duzib106G0666 Duzib132G0962 Duzib160G0846 Duzib093G2241 Duzib187G1035 Duzib177G0895 Duzib132G0895 Duzib151G0191 Duzib128G1417
Duzib205G1410 Duzib205G1735 Duzib168G2398 Duzib268G0485 Duzib128G1985 Duzib248G0663 Duzib106G0190 Duzib151G0837 Duzib268G1887 Duzib128G1083 Duzib133G0314 Duzib093G1312 Duzib093G0198 Duzib150G1148 Duzib170G0222 Duzib211G0037 Duzib205G0698 Duzib248G1510 Duzib151G0879 Duzib150G1004 Duzib264G0034 Duzib248G0598 Duzib192G0416 Duzib205G0707 Duzib268G0706
Duzib248G0120 Duzib192G0528 Duzib168G0985 Duzib151G0433 Duzib264G0646 Duzib116G0601 Duzib170G0195 Duzib106G0520 Duzib192G0060 Duzib133G0075 Duzib106G1386 Duzib116G0071 Duzib114G0622 Duzib151G0338 Duzib084G0844 Duzib132G1054 Duzib251G0599 Duzib248G0007 Duzib052G0126 Duzib128G2011 Duzib187G1717 Duzib192G0206 Duzib177G1116 Duzib213G0142 Duzib093G1915
Duzib212G0172 Duzib248G0017 Duzib133G0646 Duzib114G0112 Duzib106G1385 Duzib205G0690 Duzib138G1891 Duzib211G0471 Duzib106G0354 Duzib133G0161 Duzib052G0393 Duzib093G0359 Duzib151G0963 Duzib093G1329 Duzib268G0898 Duzib264G0753 Duzib268G1639 Duzib187G0137 Duzib133G0664 Duzib235G0628 Duzib213G0084 Duzib248G1097 Duzib041G0582 Duzib168G0794 Duzib147G0099
Duzib150G1512 Duzib128G1740 Duzib248G0616 Duzib147G0296 Duzib150G0762 Duzib138G1721 Duzib147G1348 Duzib187G0364 Duzib151G0103 Duzib151G0864 Duzib138G0506 Duzib128G0334 Duzib248G0170 Duzib150G0366 Duzib128G1611 Duzib187G1517 Duzib187G1268 Duzib192G1061 Duzib093G0471 Duzib187G1141 Duzib212G0257 Duzib264G0830 Duzib160G0688 Duzib160G0394 Duzib170G0048
Duzib150G0616 Duzib168G1186 Duzib138G1313 Duzib168G2078 Duzib168G0490 Duzib170G0375 Duzib106G0238 Duzib213G0515 Duzib106G0584 Duzib248G1010 Duzib150G1444 Duzib168G0305 Duzib212G0691 Duzib235G0147 Duzib170G0395 Duzib205G0547 Duzib093G1538 Duzib235G1287 Duzib106G0837 Duzib150G0677 Duzib052G1247 Duzib041G0810 Duzib132G1078 Duzib235G1178 Duzib128G0619
Duzib192G0916 Duzib187G0279 Duzib132G1150 Duzib177G1218 Duzib132G0499 Duzib068G0507 Duzib041G0199 Duzib147G0051 Duzib177G1044 Duzib114G0408 Duzib147G0803 Duzib192G0198 Duzib138G1146 Duzib133G1032 Duzib150G0146 Duzib138G0286 Duzib211G0628 Duzib093G0090 Duzib212G0883 Duzib084G0022 Duzib170G0675 Duzib084G0381 Duzib168G1422 Duzib170G0865 Duzib133G1341
Duzib116G0784 Duzib147G0334 Duzib211G0193 Duzib264G0426 Duzib041G0647 Duzib205G0141 Duzib128G0940 Duzib052G1228 Duzib093G1643 Duzib106G1871 Duzib133G0338 Duzib251G0860 Duzib264G0826 Duzib116G0197 Duzib147G0757 Duzib068G0502 Duzib268G1146 Duzib106G0424 Duzib264G0979 Duzib251G0510 Duzib052G0459 Duzib212G0904 Duzib213G0407 Duzib116G0512 Duzib106G0456
Duzib114G0335 Duzib205G1204 Duzib093G2117 Duzib268G1107 Duzib114G0918 Duzib150G0226 Duzib211G0616 Duzib248G0868 Duzib187G0295 Duzib177G0500 Duzib192G0970 Duzib205G1290 Duzib187G0639 Duzib248G0960 Duzib170G0724 Duzib114G0645 Duzib041G0807 Duzib187G1536 Duzib093G0663 Duzib068G1212 Duzib160G0557 Duzib187G1497 Duzib068G0364 Duzib093G0241 Duzib106G1865
Duzib132G0795 Duzib068G0767 Duzib213G1006 Duzib170G0579 Duzib205G1080 Duzib168G0002 Duzib128G1102 Duzib160G0200 Duzib187G1428 Duzib264G0269 Duzib138G0126 Duzib235G1058 Duzib116G0834 Duzib084G0050 Duzib093G1084 Duzib192G0956 Duzib213G0984 Duzib248G0412 Duzib084G1350 Duzib205G0344 Duzib235G1453 Duzib213G0764 Duzib128G1839 Duzib213G0183 Duzib128G1052
Duzib168G0567 Duzib132G0599 Duzib168G0804 Duzib150G0082 Duzib068G1250 Duzib170G0055 Duzib041G0309 Duzib106G0991 Duzib187G0499 Duzib168G0865 Duzib132G0561 Duzib106G0989 Duzib093G0511 Duzib114G0425 Duzib093G1740 Duzib133G0700 Duzib138G0559 Duzib268G1511 Duzib150G0796 Duzib116G0331 Duzib235G0649 Duzib251G0087 Duzib160G0269 Duzib138G0437 Duzib268G0819
Duzib235G1543 Duzib170G0079 Duzib168G0318 Duzib138G1612 Duzib133G0978 Duzib168G0734 Duzib084G1267 Duzib068G1461 Duzib235G0329 Duzib138G0898 Duzib168G0432 Duzib187G1904 Duzib093G0559 Duzib084G0672 Duzib264G0046 Duzib093G0424 Duzib147G1483 Duzib264G0540 Duzib150G0544 Duzib211G0185 Duzib268G1583 Duzib248G1328 Duzib268G1183 Duzib138G0549 Duzib116G0886
Duzib205G0787 Duzib160G0108 Duzib268G1475 Duzib138G0414 Duzib168G1342 Duzib106G0404 Duzib170G0346 Duzib187G0482 Duzib116G0508 Duzib147G0366 Duzib084G0872 Duzib160G0921 Duzib268G0080 Duzib133G0737 Duzib235G0500 Duzib116G0306 Duzib128G0125 Duzib116G0707 Duzib093G1108 Duzib268G0132 Duzib132G0146 Duzib114G1032 Duzib205G1906 Duzib168G0321 Duzib138G1857
Duzib150G1533 Duzib211G0215 Duzib235G0657 Duzib093G0820 Duzib093G0180 Duzib093G0904 Duzib052G0063 Duzib187G1265 Duzib187G1132 Duzib068G1043 Duzib205G1813 Duzib187G1294 Duzib205G1086 Duzib084G0658 Duzib213G0202 Duzib251G0687 Duzib106G1806 Duzib168G1203 Duzib114G0546 Duzib041G0359 Duzib160G0253 Duzib268G0541 Duzib138G0078 Duzib068G0740 Duzib170G1054
Duzib093G1773 Duzib212G0142 Duzib150G1122 Duzib138G0738 Duzib235G0426 Duzib093G0363 Duzib128G1860 Duzib106G0360 Duzib132G0276 Duzib084G0900 Duzib128G0282 Duzib147G0695 Duzib093G0785 Duzib138G0740 Duzib151G1004 Duzib093G1340 Duzib268G1104 Duzib068G0069 Duzib205G1366 Duzib150G0912 Duzib187G0832 Duzib128G0592 Duzib150G0049 Duzib068G0506 Duzib147G0544
Duzib084G0238 Duzib093G0829 Duzib205G0577 Duzib187G1263 Duzib251G0532 Duzib052G0624 Duzib192G0196 Duzib213G0525 Duzib168G1361 Duzib211G0578 Duzib268G1285 Duzib268G0083 Duzib093G1071 Duzib147G1565 Duzib106G0534 Duzib268G0154 Duzib138G1453 Duzib235G0530 Duzib150G0607 Duzib248G0702 Duzib187G1313 Duzib177G0021 Duzib168G0937 Duzib248G1411 Duzib068G0915
Duzib116G0510 Duzib268G1749 Duzib251G0165 Duzib264G0923 Duzib264G0677 Duzib212G0898 Duzib168G1039 Duzib106G0631 Duzib268G1653 Duzib160G0717 Duzib170G0784 Duzib168G1137 Duzib160G0311 Duzib177G1061 Duzib106G0831 Duzib235G0010 Duzib205G1956 Duzib114G0612 Duzib235G1056 Duzib177G0511 Duzib264G1192 Duzib177G0282 Duzib093G1987 Duzib132G0379 Duzib264G0498
Duzib068G0640 Duzib147G0424 Duzib251G0364 Duzib150G1570 Duzib068G1443 Duzib268G0982 Duzib132G0563 Duzib235G0173 Duzib133G1097 Duzib268G0983 Duzib147G0526 Duzib093G0172 Duzib068G0645 Duzib106G0013 Duzib268G1516 Duzib093G1862 Duzib133G0943 Duzib150G1152 Duzib168G2074 Duzib264G0770 Duzib248G1279 Duzib116G0378 Duzib192G0678 Duzib205G0731 Duzib068G1252
Duzib132G0164 Duzib084G1129 Duzib106G1914 Duzib248G0100 Duzib093G1543 Duzib084G0345 Duzib251G0313 Duzib133G0151 Duzib213G0121 Duzib205G1911 Duzib187G1053 Duzib068G0719 Duzib248G0550 Duzib168G0805 Duzib093G1881 Duzib264G1027 Duzib248G0794 Duzib248G1087 Duzib213G0713 Duzib147G0689 Duzib084G0568 Duzib138G1446 Duzib147G0687 Duzib268G1877 Duzib151G0930
Duzib268G0442 Duzib235G0618 Duzib248G1286 Duzib132G1082 Duzib151G0765 Duzib170G0425 Duzib106G0403 Duzib268G1454 Duzib235G0395 Duzib151G0437 Duzib187G0707 Duzib114G0793 Duzib128G0151 Duzib084G0819 Duzib133G1496 Duzib251G0105 Duzib268G1324 Duzib264G1008 Duzib268G0651 Duzib106G0220 Duzib168G1679 Duzib138G0425 Duzib138G1755 Duzib251G0706 Duzib147G0316
Duzib160G0016 Duzib106G0339 Duzib128G1473 Duzib187G1477 Duzib251G0089 Duzib133G1462 Duzib106G1805 Duzib264G1085 Duzib128G1365 Duzib192G0151 Duzib093G1552 Duzib187G0987 Duzib093G1079 Duzib211G0699 Duzib068G0980 Duzib150G0507 Duzib177G0129 Duzib187G0926 Duzib052G0253 Duzib268G1441 Duzib116G0484 Duzib212G0245 Duzib170G1126 Duzib116G0236 Duzib170G0173
Duzib084G0245 Duzib151G0712 Duzib132G0456 Duzib132G0131 Duzib114G0858 Duzib093G1788 Duzib248G0284 Duzib151G0877 Duzib168G2187 Duzib133G1386 Duzib132G0157 Duzib147G1106 Duzib093G1626 Duzib068G0978 Duzib211G0300 Duzib268G1195 Duzib168G1161 Duzib211G0279 Duzib106G0690 Duzib138G0711 Duzib132G0460 Duzib268G1751 Duzib093G0972 Duzib235G1530 Duzib187G0869
Duzib170G0174 Duzib268G0862 Duzib133G0936 Duzib160G0198 Duzib138G0752 Duzib052G1172 Duzib128G0690 Duzib147G1491 Duzib268G1425 Duzib264G0768 Duzib138G0714 Duzib128G1806 Duzib150G0171 Duzib106G0769 Duzib187G0153 Duzib268G0526 Duzib133G0118 Duzib168G1589 Duzib084G0826 Duzib213G0572 Duzib268G1032 Duzib268G1818 Duzib205G1544 Duzib138G1795 Duzib213G1044
Duzib187G1115 Duzib248G0095 Duzib168G0278 Duzib248G0528 Duzib114G0585 Duzib147G1024 Duzib268G1876 Duzib248G1499 Duzib205G0424 Duzib106G1196 Duzib213G0152 Duzib068G0996 Duzib268G1602 Duzib147G1639 Duzib041G0402 Duzib132G0855 Duzib133G0389 Duzib093G1795 Duzib052G0059 Duzib052G0792 Duzib160G0259 Duzib212G0856 Duzib212G0357 Duzib168G0193 Duzib168G1707
Duzib187G0211 Duzib093G1011 Duzib041G0733 Duzib106G1864 Duzib116G0911 Duzib151G1021 Duzib268G0107 Duzib147G1470 Duzib205G1984 Duzib052G1031 Duzib106G0911 Duzib170G0683 Duzib116G0041 Duzib132G1117 Duzib132G0383 Duzib213G0973 Duzib133G0916 Duzib084G1426 Duzib170G0362 Duzib248G1374 Duzib138G0764 Duzib068G0020 Duzib093G1105 Duzib151G0035 Duzib168G0912
Duzib041G0499 Duzib084G1182 Duzib187G1423 Duzib052G1178 Duzib132G0220 Duzib147G1518 Duzib147G0121 Duzib151G0519 Duzib168G2037 Duzib138G1810 Duzib084G0101 Duzib268G1742 Duzib212G0612 Duzib192G0230 Duzib212G0178 Duzib084G1112 Duzib235G1451 Duzib116G0234 Duzib187G1436 Duzib052G0896 Duzib128G1255 Duzib187G0738 Duzib170G0001 Duzib168G0367 Duzib128G1589
Duzib084G0738 Duzib138G0741 Duzib093G2091 Duzib093G0721 Duzib106G1814 Duzib138G1805 Duzib248G0914 Duzib211G0599 Duzib138G0523 Duzib177G1118 Duzib068G1045 Duzib205G0431 Duzib205G0766 Duzib213G0182 Duzib052G1244 Duzib052G0719 Duzib116G0565 Duzib147G0463 Duzib116G0443 Duzib268G0341 Duzib177G1045 Duzib133G0367 Duzib116G0797 Duzib168G2375 Duzib264G1188
Duzib264G0971 Duzib128G0412 Duzib268G1504 Duzib268G0814 Duzib106G0188 Duzib093G1162 Duzib116G0004 Duzib205G0368 Duzib150G0661 Duzib132G0745 Duzib205G1963 Duzib068G0976 Duzib128G1634 Duzib068G0826 Duzib052G0080 Duzib093G0816 Duzib147G1336 Duzib160G0693 Duzib147G0707 Duzib168G2062 Duzib138G0181 Duzib132G0892 Duzib151G0647 Duzib147G0539 Duzib128G1308
Duzib150G1488 Duzib147G1625 Duzib160G0604 Duzib128G0926 Duzib147G0143 Duzib114G0152 Duzib205G0695 Duzib211G0021 Duzib151G0315 Duzib187G0360 Duzib213G0513 Duzib213G0656 Duzib147G1706 Duzib187G0862 Duzib132G0528 Duzib192G0834 Duzib093G1628 Duzib192G0490 Duzib128G1076 Duzib147G0236 Duzib041G0366 Duzib187G1688 Duzib170G1103 Duzib084G1024 Duzib151G0089
Duzib170G0279 Duzib106G0322 Duzib093G0445 Duzib192G0569 Duzib132G0916 Duzib052G0316 Duzib128G0594 Duzib211G0201 Duzib205G0478 Duzib133G0853 Duzib093G1215 Duzib147G1322 Duzib093G1478 Duzib041G0121 Duzib192G0204 Duzib116G0124 Duzib205G1270 Duzib170G0088 Duzib133G1069 Duzib264G0655 Duzib187G0270 Duzib168G1340 Duzib251G0892 Duzib084G0211 Duzib138G0033
Duzib138G1477 Duzib251G0138 Duzib168G2024 Duzib268G1322 Duzib170G0084 Duzib264G1203 Duzib106G0315 Duzib106G0210 Duzib138G0428 Duzib264G0897 Duzib268G0104 Duzib150G1429 Duzib264G0069 Duzib114G0071 Duzib116G0526 Duzib264G1174 Duzib251G0707 Duzib205G2053 Duzib147G1105 Duzib106G2022 Duzib248G0455 Duzib114G0825 Duzib147G1201 Duzib168G1837 Duzib248G1339
Duzib138G1909 Duzib192G0479 Duzib170G0325 Duzib084G1131 Duzib132G0227 Duzib211G0261 Duzib106G0732 Duzib068G0492 Duzib138G0518 Duzib168G0467 Duzib133G1382 Duzib213G0721 Duzib150G1033 Duzib116G0945 Duzib147G1620 Duzib168G1300 Duzib084G1309 Duzib268G0143 Duzib205G0533 Duzib187G1350 Duzib106G0057 Duzib151G1209 Duzib235G1396 Duzib205G0953 Duzib150G0428
Duzib168G1982 Duzib128G1878 Duzib052G1169 Duzib128G0110

Protein homeostasis > autophagy (83):
Duzib147G1211, Duzib114G1011, Duzib264G0158, Duzib052G1101, Duzib128G2023, Duzib068G0135, Duzib138G1799, Duzib150G1241, Duzib151G0803, Duzib147G0500, Duzib251G0882, Duzib068G0131, Duzib106G1369, Duzib211G0412, Duzib213G0674, Duzib084G1290, Duzib052G0858, Duzib251G0749, Duzib133G1446, Duzib150G1559, Duzib147G1378, Duzib205G0772, Duzib170G0431, Duzib138G1250, Duzib235G1377,
Duzib138G1085, Duzib264G0685, Duzib168G0378, Duzib235G0120, Duzib248G0232, Duzib106G1411, Duzib187G1918, Duzib268G1066, Duzib192G0164, Duzib264G0045, Duzib133G1555, Duzib138G0818, Duzib192G1010, Duzib264G0061, Duzib251G0507, Duzib177G0168, Duzib205G1144, Duzib138G1232, Duzib041G0602, Duzib093G0504, Duzib068G1440, Duzib235G1302, Duzib177G0303, Duzib211G0097, Duzib138G0598,
Duzib235G0019, Duzib138G0581, Duzib213G0680, Duzib133G1016, Duzib212G1026, Duzib138G1839, Duzib138G0375, Duzib168G0517, Duzib212G0483, Duzib093G0679, Duzib133G1136, Duzib187G1514, Duzib133G0969, Duzib211G0218, Duzib128G0746, Duzib248G1580, Duzib084G0433, Duzib268G1271, Duzib205G1058, Duzib138G1880, Duzib133G0433, Duzib133G0544, Duzib138G0191, Duzib192G0329, Duzib268G0161,
Duzib205G1004, Duzib212G0982, Duzib147G0596, Duzib133G0040, Duzib192G0656, Duzib187G1651, Duzib052G0795, Duzib084G1259

Protein homeostasis > proteolysis (486):
Duzib041G0021, Duzib041G0143, Duzib041G0155, Duzib041G0211, Duzib041G0223, Duzib041G0260, Duzib041G0351, Duzib041G0364, Duzib041G0460, Duzib041G0467, Duzib041G0638, Duzib041G0798, Duzib052G0069, Duzib052G0613, Duzib052G0765, Duzib052G0800, Duzib052G0861, Duzib052G1006, Duzib052G1054, Duzib052G1135, Duzib052G1207, Duzib068G0042, Duzib068G0208, Duzib068G0281, Duzib068G0301,
Duzib068G0384, Duzib068G0428, Duzib068G0651, Duzib068G0833, Duzib068G0905, Duzib068G0960, Duzib068G1084, Duzib068G1094, Duzib068G1142, Duzib068G1211, Duzib068G1295, Duzib084G0200, Duzib084G0202, Duzib084G0277, Duzib084G0438, Duzib084G0530, Duzib084G0556, Duzib084G0579, Duzib084G0746, Duzib084G0753, Duzib084G0994, Duzib084G1068, Duzib084G1075, Duzib084G1173, Duzib084G1175,
Duzib084G1260, Duzib084G1312, Duzib084G1330, Duzib084G1371, Duzib093G0001, Duzib093G0063, Duzib093G0101, Duzib093G0137, Duzib093G0210, Duzib093G0271, Duzib093G0335, Duzib093G0369, Duzib093G0381, Duzib093G0451, Duzib093G0577, Duzib093G0804, Duzib093G0818, Duzib093G0881, Duzib093G0966, Duzib093G0983, Duzib093G1038, Duzib093G1112, Duzib093G1113, Duzib093G1124, Duzib093G1237,
Duzib093G1254, Duzib093G1279, Duzib093G1344, Duzib093G1377, Duzib093G1388, Duzib093G1465, Duzib093G1630, Duzib093G1718, Duzib093G1722, Duzib093G1919, Duzib093G2083, Duzib093G2115, Duzib093G2153, Duzib093G2196, Duzib106G0001, Duzib106G0056, Duzib106G0087, Duzib106G0108, Duzib106G0196, Duzib106G0200, Duzib106G0308, Duzib106G0378, Duzib106G0396, Duzib106G0467, Duzib106G0736,
Duzib106G0804, Duzib106G0805, Duzib106G0854, Duzib106G1170, Duzib106G1185, Duzib106G1264, Duzib106G1299, Duzib106G1487, Duzib106G1523, Duzib106G1599, Duzib106G1726, Duzib106G2054, Duzib114G0002, Duzib114G0067, Duzib114G0120, Duzib114G0126, Duzib114G0410, Duzib114G0434, Duzib114G0476, Duzib114G0537, Duzib114G0604, Duzib114G0699, Duzib114G0743, Duzib114G0794, Duzib114G0806,
Duzib114G0879, Duzib114G0937, Duzib114G0978, Duzib116G0072, Duzib116G0159, Duzib116G0303, Duzib116G0373, Duzib116G0406, Duzib116G0445, Duzib116G0497, Duzib116G0524, Duzib116G0585, Duzib116G0703, Duzib116G0802, Duzib116G0840, Duzib116G0866, Duzib116G0870, Duzib116G0885, Duzib116G0900, Duzib116G0901, Duzib116G0935, Duzib128G0012, Duzib128G0170, Duzib128G0186, Duzib128G0529,
Duzib128G0547, Duzib128G0561, Duzib128G1043, Duzib128G1059, Duzib128G1190, Duzib128G1194, Duzib128G1207, Duzib128G1487, Duzib128G1494, Duzib128G1554, Duzib128G1575, Duzib128G1669, Duzib128G1701, Duzib132G0009, Duzib132G0036, Duzib132G0091, Duzib132G0198, Duzib132G0288, Duzib132G0417, Duzib132G0567, Duzib132G0688, Duzib132G0689, Duzib132G0751, Duzib132G0888, Duzib132G1026,
Duzib132G1225, Duzib132G1230, Duzib133G0038, Duzib133G0118, Duzib133G0119, Duzib133G0123, Duzib133G0220, Duzib133G0239, Duzib133G0438, Duzib133G0612, Duzib133G0795, Duzib133G0851, Duzib133G0965, Duzib133G1049, Duzib133G1074, Duzib133G1340, Duzib133G1354, Duzib133G1379, Duzib133G1387, Duzib133G1451, Duzib138G0023, Duzib138G0078, Duzib138G0228, Duzib138G0328, Duzib138G0361,
Duzib138G0396, Duzib138G0487, Duzib138G0649, Duzib138G0796, Duzib138G0840, Duzib138G0949, Duzib138G1047, Duzib138G1243, Duzib138G1270, Duzib138G1314, Duzib138G1568, Duzib138G1728, Duzib138G1892, Duzib138G1936, Duzib147G0074, Duzib147G0080, Duzib147G0112, Duzib147G0148, Duzib147G0191, Duzib147G0195, Duzib147G0201, Duzib147G0220, Duzib147G0306, Duzib147G0356, Duzib147G0428,
Duzib147G0455, Duzib147G0686, Duzib147G0700, Duzib147G0764, Duzib147G0779, Duzib147G0998, Duzib147G1013, Duzib147G1230, Duzib147G1231, Duzib147G1341, Duzib147G1466, Duzib147G1496, Duzib147G1544, Duzib147G1546, Duzib147G1567, Duzib147G1681, Duzib150G0212, Duzib150G0241, Duzib150G0365, Duzib150G0514, Duzib150G0608, Duzib150G0614, Duzib150G0650, Duzib150G0776, Duzib150G0876,
Duzib150G0884, Duzib150G1002, Duzib150G1062, Duzib150G1237, Duzib150G1288, Duzib150G1346, Duzib150G1411, Duzib150G1523, Duzib150G1642, Duzib151G0690, Duzib151G0828, Duzib151G0852, Duzib151G1126, Duzib151G1152, Duzib151G1217, Duzib160G0073, Duzib160G0143, Duzib160G0221, Duzib160G0408, Duzib160G0761, Duzib160G0860, Duzib160G0901, Duzib160G0932, Duzib168G0079, Duzib168G0097,
Duzib168G0173, Duzib168G0200, Duzib168G0219, Duzib168G0246, Duzib168G0287, Duzib168G0424, Duzib168G0462, Duzib168G0465, Duzib168G0549, Duzib168G0562, Duzib168G0634, Duzib168G0677, Duzib168G0711, Duzib168G0756, Duzib168G0822, Duzib168G0868, Duzib168G1134, Duzib168G1205, Duzib168G1216, Duzib168G1353, Duzib168G1456, Duzib168G1480, Duzib168G1548, Duzib168G1578, Duzib168G1580,
Duzib168G1631, Duzib168G1654, Duzib168G1664, Duzib168G1665, Duzib168G1970, Duzib168G2112, Duzib168G2142, Duzib168G2191, Duzib168G2213, Duzib168G2289, Duzib168G2409, Duzib170G0018, Duzib170G0194, Duzib170G0196, Duzib170G0248, Duzib170G0252, Duzib170G0476, Duzib170G0541, Duzib170G0580, Duzib170G0583, Duzib170G0668, Duzib170G0803, Duzib170G0851, Duzib177G0015, Duzib177G0409,
Duzib177G0535, Duzib177G0746, Duzib177G0914, Duzib177G1078, Duzib187G0032, Duzib187G0045, Duzib187G0337, Duzib187G0524, Duzib187G0621, Duzib187G0700, Duzib187G0835, Duzib187G0873, Duzib187G1374, Duzib187G1432, Duzib187G1461, Duzib187G1482, Duzib187G1494, Duzib187G1508, Duzib187G1549, Duzib187G1622, Duzib187G1659, Duzib187G1794, Duzib187G1809, Duzib187G1831, Duzib192G0133,
Duzib192G0195, Duzib192G0650, Duzib192G0717, Duzib192G0792, Duzib192G0973, Duzib192G0996, Duzib204G0001, Duzib205G0028, Duzib205G0036, Duzib205G0065, Duzib205G0258, Duzib205G0299, Duzib205G0308, Duzib205G0472, Duzib205G0531, Duzib205G0588, Duzib205G0706, Duzib205G0774, Duzib205G0852, Duzib205G0887, Duzib205G0941, Duzib205G0949, Duzib205G0954, Duzib205G0994, Duzib205G1005,
Duzib205G1018, Duzib205G1081, Duzib205G1142, Duzib205G1189, Duzib205G1249, Duzib205G1303, Duzib205G1311, Duzib205G1355, Duzib205G1396, Duzib205G1520, Duzib205G1692, Duzib205G1700, Duzib205G1705, Duzib205G1773, Duzib205G1834, Duzib205G1855, Duzib205G1883, Duzib205G2025, Duzib211G0066, Duzib211G0161, Duzib211G0291, Duzib211G0342, Duzib211G0458, Duzib211G0547, Duzib211G0667,
Duzib212G0061, Duzib212G0695, Duzib212G1009, Duzib213G0048, Duzib213G0245, Duzib213G0570, Duzib213G0578, Duzib213G0753, Duzib213G0809, Duzib213G0820, Duzib235G0007, Duzib235G0020, Duzib235G0140, Duzib235G0151, Duzib235G0218, Duzib235G0376, Duzib235G0438, Duzib235G0537, Duzib235G0576, Duzib235G0615, Duzib235G0630, Duzib235G0659, Duzib235G0771, Duzib235G0781, Duzib235G0820,
Duzib235G0875, Duzib235G0998, Duzib235G1016, Duzib235G1021, Duzib235G1044, Duzib235G1100, Duzib235G1141, Duzib235G1253, Duzib235G1485, Duzib248G0020, Duzib248G0156, Duzib248G0213, Duzib248G0399, Duzib248G0952, Duzib248G1055, Duzib248G1140, Duzib248G1179, Duzib248G1370, Duzib248G1428, Duzib248G1519, Duzib248G1589, Duzib248G1607, Duzib248G1682, Duzib251G0054, Duzib251G0345,
Duzib251G0396, Duzib251G0435, Duzib251G0557, Duzib251G0760, Duzib251G0955, Duzib264G0204, Duzib264G0220, Duzib264G0237, Duzib264G0455, Duzib264G0456, Duzib264G0625, Duzib264G0650, Duzib264G0663, Duzib264G0734, Duzib264G0797, Duzib264G0865, Duzib264G1064, Duzib264G1217, Duzib264G1240, Duzib264G1315, Duzib268G0452, Duzib268G0781, Duzib268G0791, Duzib268G0798, Duzib268G0941,
Duzib268G0985, Duzib268G0986, Duzib268G1310, Duzib268G1390, Duzib268G1542, Duzib268G1702, Duzib268G1738, Duzib268G1756, Duzib268G1766, Duzib268G1831, Duzib268G1852

Protein homeostasis > protein repair (1):
- Duzib084G0608

Identifier: 19
Child terms with annotated genes: Protein homeostasis > protein quality control (189); Protein homeostasis > ubiquitin-proteasome system (1054); Protein homeostasis > autophagy (83); Protein homeostasis > proteolysis (486); Protein homeostasis > protein repair (1)
